Chlorella Ohadii GEM (fayazsoleymani/c_ohadii_GEM): palmitate biosynthesis II (bacteria and plant cytoplasm)
Organism: Chlorella ohadii
29 reactions and 18 genes.

1. (3R)-3-hydroxybutanoyl-[acyl-carrier protein] dehydratase;(3R)-3-hydroxybutanoyl-[acp] dehydratase;(R)-3-hydroxybutanoyl-[acyl-carrier protein] hydro-lyase, EC 4.2.1.59
   Beta-3-hydroxybutyryl-ACPs => Crotonyl-ACPs + H2O  (chloroplast)
   Genes: KAI7835759.1

2. crotonyl-[acyl-carrier-protein] reductase (NADH);crotonyl-[acp] reductase, EC 1.3.1.9
   Crotonyl-ACPs + H+ + NADH => NAD+ + Butanoyl-ACPs  (chloroplast)
   Genes: KAI7843055.1

3. beta-ketohexanoyl-[acp] synthase;butyryl-[acp]:malonyl-[acyl-carrier protein] C-acyltransferase (decarboxylating);3-oxo-hexanoyl-[acp] synthase, EC 2.3.1.179, 2.3.1.41
   H+ + Malonyl-[acyl-carrier protein] + Butanoyl-ACPs => 3-oxo-hexanoyl-ACPs + CO2 + Acyl-carrier protein  (chloroplast)
   Genes: KAI7840743.1 or KAI7840744.1

4. 3-oxotehexanoyl-[acyl-carrier protein] reductase;(R)-3-hydroxyhexanoyl-[acp] reductase;(R)-3-hydroxyhexanoyl-[acyl-carrier-protein]:NADP+ oxidoreductase_chloroplast, EC 1.1.1.100
   3-oxo-hexanoyl-ACPs + H+ + NADPH => R-3-hydroxyhexanoyl-ACPs + NADP+  (chloroplast)
   Genes: KAI7836863.1 or KAI7842249.1

5. (3R)-3-hydroxyhexanoyl-[acp] dehydratase;(R)3-hydroxyhexanoyl-[acp]-[acyl-carrier protein]hydro-lyase (trans-hex-2-enoyl-[acyl-carrier-protein]-forming);(3R)-3-hydroxyhexanoyl-[acyl-carrier protein] dehydratase;(R)-3-hydroxyhexanoyl-[acp] dehydratase, EC 4.2.1.59
   R-3-hydroxyhexanoyl-ACPs => Hex-2-enoyl-ACPs + H2O  (chloroplast)
   Genes: KAI7835759.1

6. hexanoyl-[acp] reductase;hexanoyl-[acyl-carrier-protein] reductase, EC 1.3.1.9
   Hex-2-enoyl-ACPs + H+ + NADH => NAD+ + Hexanoyl-ACPs  (chloroplast)
   Genes: KAI7843055.1

7. 3-oxo-octanoyl-[acp] synthase;hexanoyl-[acp]:malonyl-[acyl-carrier protein] C-acyltransferase (decarboxylating);beta-ketooctanoyl-[acp] synthase, EC 2.3.1.179, 2.3.1.41
   H+ + Malonyl-[acyl-carrier protein] + Hexanoyl-ACPs => CO2 + 3-Oxo-octanoyl-ACPs + Acyl-carrier protein  (chloroplast)
   Genes: KAI7840743.1 or KAI7840744.1

8. (R)-3-hydroxyoctanoyl-[acp] reductase;(R)-3-hydroxyoctanoyl-[acyl-carrier-protein]:NADP+ oxidoreductase;3-oxooctanoyl-[acyl-carrier protein] reductase_chloroplast, EC 1.1.1.100
   H+ + NADPH + 3-Oxo-octanoyl-ACPs => NADP+ + 3-Hydroxy-octanoyl-ACPs  (chloroplast)
   Genes: KAI7836863.1 or KAI7842249.1

9. (3R)-3-hydroxyoctanoyl-[acyl-carrier protein] dehydratase;(3R)-3-hydroxyoctanoyl-[acp] dehydratase;(R)3-hydroxyoctanoyl-[acp]-[acyl-carrier protein]hydro-lyase (trans-oct-2-enoyl-[acyl-carrier-protein]-forming), EC 4.2.1.59
   3-Hydroxy-octanoyl-ACPs => 2-Octenoyl-ACPs + H2O  (chloroplast)
   Genes: KAI7835759.1

10. octanoyl-[acp] reductase;octanoyl-[acyl-carrier-protein] reductase, EC 1.3.1.9
   2-Octenoyl-ACPs + H+ + NADH => Octanoyl-ACPs + NAD+  (chloroplast)
   Genes: KAI7843055.1

11. beta-ketodecanoyl-[acp] synthase;octanoyl-[acp]:malonyl-[acyl-carrier protein] C-acyltransferase (decarboxylating);3-oxodecanoyl-[acp] synthase, EC 2.3.1.179, 2.3.1.41
   Octanoyl-ACPs + H+ + Malonyl-[acyl-carrier protein] => CO2 + 3-oxo-decanoyl-ACPs + Acyl-carrier protein  (chloroplast)
   Genes: KAI7840743.1 or KAI7840744.1

12. 3-oxodecanoyl-[acyl-carrier protein] reductase;(R)-3-hydroxydecanoyl-[acp] reductase;(R)-3-hydroxydecanoyl-[acyl-carrier-protein]:NADP+ oxidoreductase_chloroplast, EC 1.1.1.100
   H+ + NADPH + 3-oxo-decanoyl-ACPs => NADP+ + Beta-hydroxydecanoyl-ACPs  (chloroplast)
   Genes: KAI7836863.1 or KAI7842249.1

13. (R)-3-hydroxydecanoyl-[acp] dehydratase;(3R)-3-hydroxydecanoyl-[acyl-carrier protein] dehydratase;3-hydroxydecanoyl-[acp] dehydrase;(3R)-3-hydroxydecanoyl-[acp] dehydratase;(R)3-hydroxydecenoyl-[acp]-[acyl-carrier protein]hydro-lyase (trans-Delta2-decenoyl-[acyl-carrier-protein]-forming), EC 4.2.1.59
   Beta-hydroxydecanoyl-ACPs => Trans-D2-decenoyl-ACPs + H2O  (chloroplast)
   Genes: KAI7835759.1

14. decanoyl-[acyl-carrier-protein] reductase;decanoyl-[acp] reductase, EC 1.3.1.9
   Trans-D2-decenoyl-ACPs + H+ + NADH => NAD+ + Decanoyl-ACPs  (chloroplast)
   Genes: KAI7843055.1

15. 3-oxo-dodecanoyl-[acp] synthase;beta-ketododecanoyl-[acp] synthase;decanoyl-[acp]:malonyl-[acyl-carrier protein] C-acyltransferase (decarboxylating), EC 2.3.1.179, 2.3.1.41
   H+ + Malonyl-[acyl-carrier protein] + Decanoyl-ACPs => CO2 + 3-oxo-dodecanoyl-ACPs + Acyl-carrier protein  (chloroplast)
   Genes: KAI7840743.1 or KAI7840744.1

16. (R)-3-hydroxydodecanoyl-[acp] reductase;(R)-3-hydroxydodecanoyl-[acyl-carrier-protein]:NADP+ oxidoreductase;3-oxododecanoyl-[acyl-carrier protein] reductase_chloroplast, EC 1.1.1.100
   H+ + NADPH + 3-oxo-dodecanoyl-ACPs => NADP+ + R-3-hydroxydodecanoyl-ACPs  (chloroplast)
   Genes: KAI7836863.1 or KAI7842249.1

17. (R)-3-hydroxydodecanoyl-[acp] dehydratase;(3R)-3-hydroxydodecanoyl-[acyl-carrier protein] dehydratase;(3R)-3-hydroxydodecanoyl dehydratase;(3R)-3-hydroxydodecanoyl-[acp] dehydratase;(R)3-hydroxydodecanoyl-[acp]-[acyl-carrier protein]hydro-lyase (trans-dodeca-2-enoyl-[acyl-carrier-protein]-forming), EC 4.2.1.59
   R-3-hydroxydodecanoyl-ACPs => Dodec-2-enoyl-ACPs + H2O  (chloroplast)
   Genes: KAI7835759.1

18. dodecanoyl-[acp] reductase;dodeconyl-[acp] reductase;dodecanoyl-[acyl-carrier-protein] reductase, EC 1.3.1.9
   Dodec-2-enoyl-ACPs + H+ + NADH => NAD+ + Dodecanoyl-ACPs  (chloroplast)
   Genes: KAI7843055.1

19. a dodecanoyl-[acp]:malonyl-[acyl-carrier protein] C-acyltransferase (decarboxylating);3-oxo-meristoyl-[acp] synthase;beta-ketomeristoyl-[acp] synthase, EC 2.3.1.41, 2.3.1.179
   H+ + Malonyl-[acyl-carrier protein] + Dodecanoyl-ACPs => CO2 + Acyl-carrier protein + 3-oxo-myristoyl-ACPs  (chloroplast)
   Genes: KAI7840743.1 or KAI7840744.1

20. (R)-3-hydroxymyristoyl-[acp] reductase;(R)-3-hydroxymyristoyl-[acyl-carrier-protein]:NADP+ oxidoreductase;3-oxotetradecanoyl-[acyl-carrier protein] reductase_chloroplast, EC 1.1.1.100
   H+ + NADPH + 3-oxo-myristoyl-ACPs => NADP+ + R-3-hydroxymyristoyl-ACPs  (chloroplast)
   Genes: KAI7836863.1 or KAI7842249.1

21. (R)3-hydroxymyristoyl-[acp]-[acyl-carrier protein]hydro-lyase (trans-tetradeca-2-enoyl-[acyl-carrier-protein]-forming);(3R)-3-hydroxytetradecanoyl-[acp] dehydratase;(R)-3-hydroxymyristoyl-[acp] dehydratase;(3R)-3-hydroxymyristoyl-[acyl-carrier protein] dehydratase, EC 4.2.1.59
   R-3-hydroxymyristoyl-ACPs => Tetradec-2-enoyl-ACPs + H2O  (chloroplast)
   Genes: KAI7835759.1

22. myristoyl-[acp] reductase;myristoyl-[acyl-carrier-protein] reductase, EC 1.3.1.9
   Tetradec-2-enoyl-ACPs + H+ + NADH => Myristoyl-ACPs + NAD+  (chloroplast)
   Genes: KAI7843055.1

23. beta-ketopalmityl-[acp] synthase;myristoyl-[acyl-carrier protein]:malonyl-[acyl-carrier protein] C-acyltransferase (decarboxylating);3-oxo-palmitoyl-[acp] synthase, EC 2.3.1.179, 2.3.1.41
   Myristoyl-ACPs + H+ + Malonyl-[acyl-carrier protein] => 3-oxo-palmitoyl-ACPs + CO2 + Acyl-carrier protein  (chloroplast)
   Genes: KAI7840743.1 or KAI7840744.1

24. (R)-3-hydroxypalmitoyl-[acyl-carrier-protein]:NADP+ oxidoreductase;(R)-3-hydroxypalmitoyl-[acp] reductase_chloroplast, EC 1.1.1.100
   3-oxo-palmitoyl-ACPs + H+ + NADPH => NADP+ + R-3-Hydroxypalmitoyl-ACPs  (chloroplast)
   Genes: KAI7836863.1 or KAI7842249.1

25. 3-hydroxypalmitoyl-[acp] dehydratase;(3R)-3-hydroxypalmitoyl-[acyl-carrier protein] dehydratase, EC 4.2.1.59
   R-3-Hydroxypalmitoyl-ACPs => 2-Hexadecenoyl-ACPs + H2O  (chloroplast)
   Genes: KAI7835759.1

26. palmitoyl-[acp] reductase;palmitoyl-[acyl-carrier-protein] reductase, EC 1.3.1.9
   2-Hexadecenoyl-ACPs + H+ + NADH => NAD+ + Palmitoyl-ACPs  (chloroplast)
   Genes: KAI7843055.1

27. acetoacetyl-[acp] reductase;acetoacyl-[acp] reductase;acetoacetyl-[acyl-carrier-protein]:NADPH+ oxidoreductase;acetoacetyl-[acyl-carrier protein] reductase, EC 1.1.1.100
   Acetoacetyl-ACPs + H+ + NADPH => NADP+ + Beta-3-hydroxybutyryl-ACPs  (mitochondrion)
   Genes: KAI7836863.1 or KAI7842249.1

28. palmitate:CoA ligase (AMP-forming);palmitate-CoA ligase, EC 6.2.1.3
   CoA + palmitate + ATP => AMP + diphosphate + palmitoyl-CoA  (cytoplasm)
   Genes: KAI7835839.1 or KAI7841264.1 or KAI7842010.1 or KAI7842011.1 or KAI7842012.1 or KAI7842469.1 or KAI7845744.1 or KAI7845921.1

29. RXN-9549_mitochondrion, EC 3.1.2.14
   H2O + Palmitoyl-ACP => H+ + Acyl-carrier protein + Palmitate  (mitochondrion)
   Genes: (KAI7835373.1 and KAI7839836.1 and KAI7841988.1) or KAI7844434.1 Closed in the default model.